IMP biosynthesis via de novo pathway in Jejuibacter calystegiae

Class: Purine metabolism. Proteins placed by automatic annotation (unreviewed entries).

Sub-pathway: IMP from 5-formamido-1-(5-phospho-D-ribosyl)imidazole-4-carboxamide
Step 1 of 1: IMP cyclohydrolase (EC 3.5.4.10); phosphoribosylaminoimidazolecarboxamide formyltransferase (EC 2.1.2.3). Genes: purH (FEM41_07090, A0A4P8YFS1)
  IMP + H2O = 5-formamido-1-(5-phospho-D-ribosyl)imidazole-4-carboxamide [RHEA:18445]
  (6R)-10-formyltetrahydrofolate + 5-amino-1-(5-phospho-beta-D-ribosyl)imidazole-4-carboxamide = 5-formamido-1-(5-phospho-D-ribosyl)imidazole-4-carboxamide + (6S)-5,6,7,8-tetrahydrofolate [RHEA:22192]

Sub-pathway: N(1)-(5-phospho-D-ribosyl)glycinamide from 5-phospho-alpha-D-ribose 1-diphosphate
Step 1 of 2: amidophosphoribosyltransferase (EC 2.4.2.14). Genes: purF (FEM41_22510, A0A4P8YPE9)
  5-phospho-beta-D-ribosylamine + L-glutamate + diphosphate = 5-phospho-alpha-D-ribose 1-diphosphate + L-glutamine + H2O [RHEA:14905]
Step 2 of 2: phosphoribosylamine--glycine ligase (EC 6.3.4.13). Genes: purD (FEM41_07085, A0A4P8YFZ7)
  5-phospho-beta-D-ribosylamine + glycine + ATP = N(1)-(5-phospho-beta-D-ribosyl)glycinamide + ADP + phosphate + H(+) [RHEA:17453]

Sub-pathway: N(2)-formyl-N(1)-(5-phospho-D-ribosyl)glycinamide from N(1)-(5-phospho-D-ribosyl)glycinamide (10-formyl THF route)
Step 1 of 1: phosphoribosylglycinamide formyltransferase 1 (EC 2.1.2.2). Genes: purN (FEM41_23250, A0A4P8YTU7)
  N(1)-(5-phospho-beta-D-ribosyl)glycinamide + (6R)-10-formyltetrahydrofolate = N(2)-formyl-N(1)-(5-phospho-beta-D-ribosyl)glycinamide + (6S)-5,6,7,8-tetrahydrofolate + H(+) [RHEA:15053]

Sub-pathway: N(2)-formyl-N(1)-(5-phospho-D-ribosyl)glycinamide from N(1)-(5-phospho-D-ribosyl)glycinamide (formate route)
Step 1 of 1: phosphoribosylglycinamide formyltransferase 2 (EC 6.3.1.21). Genes: purT (FEM41_20300, A0A4P8YPB9)
  N(1)-(5-phospho-beta-D-ribosyl)glycinamide + formate + ATP = N(2)-formyl-N(1)-(5-phospho-beta-D-ribosyl)glycinamide + ADP + phosphate + H(+) [RHEA:24829]

Sub-pathway: 5-amino-1-(5-phospho-D-ribosyl)imidazole from N(2)-formyl-N(1)-(5-phospho-D-ribosyl)glycinamide
Step 1 of 2: phosphoribosylformylglycinamidine synthase (EC 6.3.5.3). Genes: purL (FEM41_23605, A0A4P8YQS1)
  N(2)-formyl-N(1)-(5-phospho-beta-D-ribosyl)glycinamide + L-glutamine + ATP + H2O = 2-formamido-N(1)-(5-O-phospho-beta-D-ribosyl)acetamidine + L-glutamate + ADP + phosphate + H(+) [RHEA:17129]
Step 2 of 2: phosphoribosylformylglycinamidine cyclo-ligase (EC 6.3.3.1). Genes: purM (FEM41_23245, A0A4P8YNB0)
  2-formamido-N(1)-(5-O-phospho-beta-D-ribosyl)acetamidine + ATP = 5-amino-1-(5-phospho-beta-D-ribosyl)imidazole + ADP + phosphate + H(+) [RHEA:23032]

Sub-pathway: 5-amino-1-(5-phospho-D-ribosyl)imidazole-4-carboxylate from 5-amino-1-(5-phospho-D-ribosyl)imidazole (N5-CAIR route)
Step 1 of 2: 5-(carboxyamino)imidazole ribonucleotide synthase (EC 6.3.4.18). Genes: purK (FEM41_11595, A0A4P8YHP9)
  5-amino-1-(5-phospho-beta-D-ribosyl)imidazole + hydrogencarbonate + ATP = 5-carboxyamino-1-(5-phospho-D-ribosyl)imidazole + ADP + phosphate + 2 H(+) [RHEA:19317]
Step 2 of 2: 5-(carboxyamino)imidazole ribonucleotide mutase (EC 5.4.99.18). Genes: purE (FEM41_11600, A0A4P8YJW4)
  5-carboxyamino-1-(5-phospho-D-ribosyl)imidazole + H(+) = 5-amino-1-(5-phospho-D-ribosyl)imidazole-4-carboxylate [RHEA:13193]

Sub-pathway: 5-amino-1-(5-phospho-D-ribosyl)imidazole-4-carboxamide from 5-amino-1-(5-phospho-D-ribosyl)imidazole-4-carboxylate
Step 1 of 2: phosphoribosylaminoimidazolesuccinocarboxamide synthase (EC 6.3.2.6). Genes: purC (FEM41_23185, A0A4P8YNA5)
  5-amino-1-(5-phospho-D-ribosyl)imidazole-4-carboxylate + L-aspartate + ATP = (2S)-2-[5-amino-1-(5-phospho-beta-D-ribosyl)imidazole-4-carboxamido]succinate + ADP + phosphate + 2 H(+) [RHEA:22628]
Step 2 of 2: adenylosuccinate lyase (EC 4.3.2.2). Genes: purB (FEM41_15705, A0A4P8YLS8)
  (2S)-2-[5-amino-1-(5-phospho-beta-D-ribosyl)imidazole-4-carboxamido]succinate = 5-amino-1-(5-phospho-beta-D-ribosyl)imidazole-4-carboxamide + fumarate [RHEA:23920]
  N(6)-(1,2-dicarboxyethyl)-AMP = fumarate + AMP [RHEA:16853]

Sub-pathway: formate from 10-formyl-5,6,7,8-tetrahydrofolate
Step 1 of 1: formyltetrahydrofolate deformylase (EC 3.5.1.10). Genes: purU (FEM41_19165, A0A4P8YLF9), purU (FEM41_17990, A0A4P8YMJ9)
  (6R)-10-formyltetrahydrofolate + H2O = (6S)-5,6,7,8-tetrahydrofolate + formate + H(+) [RHEA:19833]
